A KEGG organism pathway
Organism: Sinorhizobium numidicum (Prokaryotes > Bacteria > Alphaproteobacteria > Sinorhizobium)
Derived from the reference map by orthology, which does not show that the pathway is active here.

Reaction sequence 1:
(1) D-Fructose 6-phosphate => D-Glucosamine 6-phosphate. L-Glutamine + D-Fructose 6-phosphate <=> L-Glutamate + D-Glucosamine 6-phosphate (R00768, EC 2.6.1.16). Catalysed by glutamine---fructose-6-phosphate transaminase (isomerizing): PYH37_002389, glmS (PYH37_004004), glmS (PYH37_006218).
(2) D-Glucosamine 6-phosphate <=> alpha-D-Glucosamine 1-phosphate. alpha-D-Glucosamine 1-phosphate <=> D-Glucosamine 6-phosphate (R02060, EC 5.4.2.10). Catalysed by phosphoglucosamine mutase: glmM (PYH37_005286).
(3) alpha-D-Glucosamine 1-phosphate => N-Acetyl-alpha-D-glucosamine 1-phosphate. Acetyl-CoA + alpha-D-Glucosamine 1-phosphate <=> CoA + N-Acetyl-alpha-D-glucosamine 1-phosphate (R05332, EC 2.3.1.157). Catalysed by bifunctional UDP-N-acetylglucosamine pyrophosphorylase / glucosamine-1-phosphate N-acetyltransferase: glmU (PYH37_004003).
(4) N-Acetyl-alpha-D-glucosamine 1-phosphate => UDP-N-acetyl-alpha-D-glucosamine. UTP + N-Acetyl-alpha-D-glucosamine 1-phosphate <=> Diphosphate + UDP-N-acetyl-alpha-D-glucosamine (R00416, EC 2.7.7.23). Catalysed by bifunctional UDP-N-acetylglucosamine pyrophosphorylase / glucosamine-1-phosphate N-acetyltransferase: glmU.
(5) UDP-N-acetyl-alpha-D-glucosamine => UDP-N-acetyl-3-(1-carboxyvinyl)-D-glucosamine. Phosphoenolpyruvate + UDP-N-acetyl-alpha-D-glucosamine <=> UDP-N-acetyl-3-(1-carboxyvinyl)-D-glucosamine + Orthophosphate (R00660, EC 2.5.1.7). Catalysed by UDP-N-acetylglucosamine 1-carboxyvinyltransferase: murA (PYH37_002805).
(6) UDP-N-acetyl-3-(1-carboxyvinyl)-D-glucosamine => UDP-N-acetylmuramate. UDP-N-acetylmuramate + NAD+ <=> UDP-N-acetyl-3-(1-carboxyvinyl)-D-glucosamine + NADH + H+ (R03191, EC 1.3.1.98). Catalysed by UDP-N-acetylmuramate dehydrogenase: murB (PYH37_004643). Alternatively: UDP-N-acetylmuramate + NADP+ <=> UDP-N-acetyl-3-(1-carboxyvinyl)-D-glucosamine + NADPH + H+ (R03192, EC 1.3.1.98). Catalysed by UDP-N-acetylmuramate dehydrogenase: murB.

Reaction sequence 2:
(1) alpha-D-Glucose => alpha-D-Glucose 6-phosphate. ATP + alpha-D-Glucose <=> ADP + alpha-D-Glucose 6-phosphate (R01786, EC 2.7.1.2). Catalysed by glucokinase: PYH37_002351.
(2) alpha-D-Glucose 6-phosphate <=> D-Glucose 1-phosphate. D-Glucose 1-phosphate <=> alpha-D-Glucose 6-phosphate (R00959, EC 5.4.2.2). Catalysed by phosphoglucomutase: PYH37_005397.
(3) D-Glucose 1-phosphate <=> UDP-glucose. UTP + D-Glucose 1-phosphate <=> Diphosphate + UDP-glucose (R00289, EC 2.7.7.9). Catalysed by UTP--glucose-1-phosphate uridylyltransferase: galU (PYH37_005365), PYH37_000894.

Reaction sequence 3:
(1) UDP-glucose => UDP-glucuronate. UDP-glucose + H2O + 2 NAD+ <=> UDP-glucuronate + 2 NADH + 2 H+ (R00286, EC 1.1.1.22). Catalysed by UDPglucose 6-dehydrogenase: rkpK (PYH37_003326).
(2) UDP-glucuronate => UDP-D-xylose. UDP-glucuronate <=> UDP-D-xylose + CO2 (R01384, EC 4.1.1.35). Catalysed by UDP-glucuronate decarboxylase: PYH37_002296, PYH37_000303, PYH37_001056.
(3) UDP-D-xylose <=> UDP-L-arabinose. UDP-L-arabinose <=> UDP-D-xylose (R01473, EC 5.1.3.5). Catalysed by UDP-arabinose 4-epimerase: galE (PYH37_000302).

Reaction sequence 4:
(1) D-Fructose 6-phosphate <=> D-Mannose 6-phosphate. D-Mannose 6-phosphate <=> D-Fructose 6-phosphate (R00772, EC 5.3.1.8). Catalysed by mannose-6-phosphate isomerase: pmi (PYH37_005523).
(2) D-Mannose 6-phosphate <=> D-Mannose 1-phosphate (R01818, EC 5.4.2.8). Catalysed by phosphomannomutase: PYH37_000151, PYH37_000254.
(3) D-Mannose 1-phosphate <=> GDP-mannose. GTP + D-Mannose 1-phosphate <=> Diphosphate + GDP-mannose (R00885, EC 2.7.7.13). Catalysed by mannose-1-phosphate guanylyltransferase: PYH37_000152, PYH37_000255.

Reaction sequence 5 (genes listed for only part of it):
(1) 1,6-Anhydro-N-acetyl-beta-muramate => N-Acetylmuramic acid 6-phosphate. ATP + 1,6-Anhydro-N-acetyl-beta-muramate + H2O <=> ADP + N-Acetylmuramic acid 6-phosphate (R12755, EC 2.7.1.170). Catalysed by anhydro-N-acetylmuramic acid kinase: PYH37_004130.
(2) N-Acetylmuramic acid 6-phosphate => N-Acetylmuramate. Reaction R11785. No gene is listed for this step.
(3) N-Acetylmuramate => N-Acetylmuramic acid alpha-1-phosphate. N-Acetylmuramate + ATP <=> N-Acetylmuramic acid alpha-1-phosphate + ADP (R11024, EC 2.7.1.221). Catalysed by N-acetylmuramate 1-kinase: tsaE (PYH37_002226).
(4) N-Acetylmuramic acid alpha-1-phosphate => UDP-N-acetylmuramate. N-Acetylmuramic acid alpha-1-phosphate + UTP <=> UDP-N-acetylmuramate + Diphosphate (R11025, EC 2.7.7.99). Catalysed by N-acetyl-alpha-D-muramate 1-phosphate uridylyltransferase: PYH37_002225.

Further reactions:
  N-Acetyl-D-glucosamine => N-Acetyl-D-glucosamine 6-phosphate. ATP + N-Acetyl-D-glucosamine <=> ADP + N-Acetyl-D-glucosamine 6-phosphate (R01201, EC 2.7.1.59). Catalysed by N-acetylglucosamine kinase: PYH37_002392.
  UDP-glucuronate <=> UDP-D-galacturonate (R01385, EC 5.1.3.6). Catalysed by UDP-glucuronate 4-epimerase: PYH37_003327.
  UDP-glucose <=> UDP-alpha-D-galactose (R00291, EC 5.1.3.2). Catalysed by UDP-glucose 4-epimerase: PYH37_002551, galE (PYH37_002761), galE (PYH37_000159), PYH37_000321, galE (PYH37_000878).
  UDP-N-acetyl-alpha-D-glucosamine <=> UDP-N-acetyl-D-mannosamine (R00420, EC 5.1.3.14). Catalysed by UDP-N-acetylglucosamine 2-epimerase (non-hydrolysing): wecB (PYH37_000336).
  N-Acetyl-D-glucosamine 6-phosphate => D-Glucosamine 6-phosphate. N-Acetyl-D-glucosamine 6-phosphate + H2O <=> D-Glucosamine 6-phosphate + Acetate (R02059, EC 3.5.1.25). Catalysed by N-acetylglucosamine-6-phosphate deacetylase: nagA (PYH37_002390).
  N-Acetyl-D-glucosamine => N-Acetyl-alpha-D-glucosamine 1-phosphate. N-Acetyl-D-glucosamine + ATP <=> N-Acetyl-alpha-D-glucosamine 1-phosphate + ADP (R08968, EC 2.7.1.162, 2.7.1.-). Catalysed by N-acetylmuramate 1-kinase: tsaE.
  D-Glucosamine => D-Glucosamine 6-phosphate. ATP + D-Glucosamine <=> ADP + D-Glucosamine 6-phosphate (R01961, EC 2.7.1.8). Catalysed by glucosamine kinase: PYH37_002387.
  Chitobiose => N-Acetyl-D-glucosamine. Chitobiose + H2O <=> 2 N-Acetyl-D-glucosamine (R00022, EC 3.2.1.52). Catalysed by beta-N-acetylhexosaminidase: nagZ (PYH37_003774); hexosaminidase: PYH37_000699.
  N-Acetylmuramic acid 6-phosphate <=> N-Acetyl-D-glucosamine 6-phosphate. (R)-Lactate + N-Acetyl-D-glucosamine 6-phosphate <=> N-Acetylmuramic acid 6-phosphate + H2O (R08555, EC 4.2.1.126). Catalysed by N-acetylmuramic acid 6-phosphate etherase: PYH37_002386.
  alpha-D-Glucose 6-phosphate <=> beta-D-Fructose 6-phosphate (R02740, EC 5.3.1.9). Catalysed by glucose-6-phosphate isomerase: pgi (PYH37_002697).
  alpha-D-Glucose 6-phosphate <=> D-Fructose 6-phosphate (R13199, EC 5.3.1.9). Catalysed by glucose-6-phosphate isomerase: pgi.
  D-Glucose 1-phosphate <=> ADP-glucose. ATP + D-Glucose 1-phosphate <=> Diphosphate + ADP-glucose (R00948, EC 2.7.7.27). Catalysed by glucose-1-phosphate adenylyltransferase: glgC (PYH37_005395).
  D-Glucose 1-phosphate <=> CDP-glucose. CTP + D-Glucose 1-phosphate <=> Diphosphate + CDP-glucose (R00956, EC 2.7.7.33). Catalysed by glucose-1-phosphate cytidylyltransferase: rfbF (PYH37_004949), rfbF (PYH37_001045).
  UDP-glucose => UDP-6-sulfoquinovose. UDP-glucose + Sulfite <=> UDP-6-sulfoquinovose + H2O (R05775, EC 3.13.1.1). Catalysed by UDP-sulfoquinovose synthase: PYH37_005298.
  1,4-beta-D-Xylan => D-Xylose. D-Xylose + 1,4-beta-D-Xylan <=> 1,4-beta-D-Xylan + H2O (R01433, EC 3.2.1.37). Catalysed by xylan 1,4-beta-xylosidase: PYH37_004307.
  Arabinan => L-Arabinose. Arabinan + H2O <=> Arabinan + L-Arabinose (R01762, EC 3.2.1.55). Catalysed by alpha-L-arabinofuranosidase: PYH37_000846.
  D-Mannose => D-Mannose 6-phosphate. Protein N(pi)-phospho-L-histidine + D-Mannose <=> Protein histidine + D-Mannose 6-phosphate (R02630, EC 2.7.1.191). Catalysed by mannose PTS system EIIA component: PYH37_002230.
  D-Fructose => D-Fructose 6-phosphate. ATP + D-Fructose <=> ADP + D-Fructose 6-phosphate (R00760, EC 2.7.1.4). Catalysed by fructokinase: PYH37_002696, PYH37_005525.

Other genes on the map:
  PYH37_001372: N-acetylneuraminate lyase [K01639; EC 4.1.3.3]
  wecC (PYH37_000337): UDP-N-acetyl-D-mannosamine dehydrogenase [K02472; EC 1.1.1.336]
  PYH37_001020: nucleotide sugar dehydrogenase [K13015; EC 1.1.1.136]
  rfbG (PYH37_004950): CDP-glucose 4,6-dehydratase [K01709; EC 4.2.1.45]
  rfbG (PYH37_001046): CDP-glucose 4,6-dehydratase [K01709; EC 4.2.1.45]
  PYH37_001047: aminotransferase class I/II-fold pyridoxal phosphate-dependent enzyme [K12452; EC 1.17.1.1]
  PYH37_002291: NAD-dependent epimerase/dehydratase family protein [K12454; EC 5.1.3.10]

This pathway is Amino sugar and nucleotide sugar metabolism - Sinorhizobium numidicum.
KEGG pathway enu00520
Class: Metabolism > Glycan biosynthesis and metabolism

Modules complete in this genome:
  UDP-Glc biosynthesis, Glc => UDP-Glc (M00549)
  UDP-GlcNAc biosynthesis, prokaryotes, Fru-6P => UDP-GlcNAc (M00909)
  UDP-MurNAc biosynthesis, Fru-6P => UDP-MurNAc (M00995)
  UDP-Xyl/L-Ara biosynthesis, UDP-Glc => UDP-Xyl => UDP-L-Ala (M00997)
  UDP-GlcA/GalA biosynthesis, UDP-Glc => UDP-GlcA => UDP-GalA (M00999)
  GDP-Man biosynthesis, Fru-6P => GDP-Man (M01000)
